One subsystem of EMBL GEMs Edaphobacillus lindanitolerans MNA4, a genome-scale metabolic model of Edaphobacillus lindanitolerans MNA4: 3 reactions and 3 genes.
The model file names no subsystems; reactions are grouped by the subsystem or pathway that their identifiers have in BiGG, VMH, KEGG or MetaCyc, so a group may be only a fragment of its pathway.

- L-Alanine + H2O + Nicotinamide adenine dinucleotide => H+ + Nicotinamide adenine dinucleotide - reduced + Ammonium + Pyruvate in the cytosol. L-alanine dehydrogenase (EC 1.4.1.1), encoded by WP_076757536.1 or WP_076758185.1.
- Glyceraldehyde 3-phosphate + L-Glutamine + Alpha-D-Ribose 5-phosphate => L-Glutamate + H+ + 3 H2O + Phosphate + Pyridoxal 5'-phosphate in the cytosol. Pyridoxal-5-phosphate synthase, no gene assigned.
- N2-Acetyl-L-ornithine + L-Glutamate <=> N-Acetyl-L-glutamate + Ornithine in the cytosol. Ornithine transacetylase (EC 2.3.1.35), encoded by WP_076757091.1.

Subsystem: Amino Acid Metabolism